UDP-alpha-D-xylose biosynthesis in Candidatus Thiodictyon syntrophicum

Class: Nucleotide-sugar biosynthesis. Proteins placed by automatic annotation (unreviewed entries).

Other members. Genes: THSYN_22645 (A0A2K8UD20)
